A KEGG organism pathway
Organism: Sedimentisphaera cyanobacteriorum L21-RPul-D3 (Prokaryotes > Bacteria > Planctomycetota > Sedimentisphaera)
The steps and any description are KEGG's general ones. This genome's genes are matched to them by orthology.

Reactions:
- 1D-myo-Inositol 3-phosphate => myo-Inositol. 1D-myo-Inositol 3-phosphate + H2O <=> myo-Inositol + Orthophosphate (R01187, EC 3.1.3.25). Catalysed by myo-inositol-1(or 4)-monophosphatase: suhB_1 (L21SP3_00834), suhB_2 (L21SP3_01981).
- D-Glucose => D-Glucose 6-phosphate. ATP + D-Glucose <=> ADP + D-Glucose 6-phosphate (R00299, EC 2.7.1.2). Catalysed by glucokinase: glcK_1 (L21SP3_00625), nagK_1 (L21SP3_00658), glcK_2 (L21SP3_01407), nagK_2 (L21SP3_02130).

The pathway described above: Streptomycin biosynthesis - Sedimentisphaera cyanobacteriorum L21-RPul-D3
KEGG pathway pbu00521
Class: Metabolism > Biosynthesis of other secondary metabolites

Streptomycin is an aminocyclitol-aminoglycoside antibiotic produced by Streptomyces griseus. Streptomycin consists of aminocyclitol (streptidine), 6-deoxyhexose (streptose), and N-methyl-L-glucosamine moieties, which are formed by independent biosynthetic pathways. All of the moieties are derived from D-glucose. The streptidine moiety is synthesized via myo-inositol, which is then oxidized at C-1 and transaminated to give scyllo-inosamine. After phosphorylation, the compound is transamidinated by arginine. The same procedure is repeated at the C-3 position. The streptose moiety is made from D-glucose via a dTDP-glucose pathway. The exact biosynthetic route for the N-methyl-L-glucosamine moiety is unknown, though the biosynthetic gene cluster have been proposed.
